CTP biosynthesis via de novo pathway in Komagataella pastoris

Class: Pyrimidine metabolism. Proteins placed by automatic annotation (unreviewed entries).

Sub-pathway: CTP from UDP
Step 2 of 2: CTP synthase (glutamine hydrolyzing) (EC 6.3.4.2). Genes: URA7 (ATY40_BA7504521, A0A1B2JHN8)
  UTP + L-glutamine + ATP + H2O = CTP + L-glutamate + ADP + phosphate + 2 H(+) [RHEA:26426]
